Organism: Citrus clementina
Source: MapMan bin assignment (PLAZA 5.0)

Regulatory factor (1):
LOC18035687

MapMan bin: Cell cycle organisation > germline development > central cell fertilization
Identifier: 13.7.3
Parent bin: Cell cycle organisation > germline development
Child terms with annotated genes: Cell cycle organisation > germline development > central cell fertilization > regulatory factor (GLAUCE) (1)
